VPS37B: predicted functional interactions
Reactome functional interaction network. Organism: Homo sapiens.

- VPS37B has a predicted functional interaction (classifier score) with VCP (0.89), VPS37C (0.95).